A KEGG organism pathway
Organism: Lignipirellula cremea (Prokaryotes > Bacteria > Planctomycetota > Lignipirellula)
Derived from the reference map by orthology, which does not show that the pathway is active here.

Reaction sequence 1
(1) Acetyl-CoA <=> Acetyl phosphate. Acetyl-CoA + Orthophosphate <=> CoA + Acetyl phosphate (R00230, EC 2.3.1.8). Catalysed by putative phosphotransacetylase: pduL (Pla8534_08970).
(2) Acetyl phosphate <=> Acetate. ATP + Acetate <=> ADP + Acetyl phosphate (R00315, EC 2.7.2.1). Catalysed by acetate kinase: ackA (Pla8534_09000), pduW (Pla8534_68510).

Reaction sequence 2 (genes listed for only part of it)
(1) Acetyl-CoA => Pyruvate. 2 Reduced ferredoxin + Acetyl-CoA + CO2 + 2 H+ <=> 2 Oxidized ferredoxin + Pyruvate + CoA (R01196, EC 1.2.7.1, 1.2.7.11). Catalysed by 2-oxoglutarate/2-oxoacid ferredoxin oxidoreductase subunit alpha: korA (Pla8534_60610); 2-oxoglutarate/2-oxoacid ferredoxin oxidoreductase subunit beta: korB (Pla8534_60620); pyruvate-ferredoxin/flavodoxin oxidoreductase: nifJ (Pla8534_67870). Alternatively: Pyruvate + CoA + Oxidized flavodoxin <=> Acetyl-CoA + CO2 + Reduced flavodoxin (R10866, EC 1.2.8.1). Catalysed by pyruvate-ferredoxin/flavodoxin oxidoreductase: nifJ.
(2) Pyruvate => Phosphoenolpyruvate. ATP + Pyruvate + Orthophosphate <=> AMP + Phosphoenolpyruvate + Diphosphate (R00206, EC 2.7.9.1). Catalysed by pyruvate, orthophosphate dikinase: ppdK (Pla8534_23590).
(3) Phosphoenolpyruvate => Oxaloacetate. Orthophosphate + Oxaloacetate <=> H2O + Phosphoenolpyruvate + CO2 (R00345, EC 4.1.1.31). Catalysed by phosphoenolpyruvate carboxylase: ppc (Pla8534_02650).
  Alternative to steps 2-3: Pyruvate => Oxaloacetate. ATP + Pyruvate + HCO3- <=> ADP + Orthophosphate + Oxaloacetate (R00344, EC 6.4.1.1). Catalysed by pyruvate carboxylase subunit B: cfiA (Pla8534_41110).
(4) Oxaloacetate => (S)-Malate. (S)-Malate + NAD+ <=> Oxaloacetate + NADH + H+ (R00342, EC 1.1.1.37). Catalysed by malate dehydrogenase: mdh (Pla8534_31190).
(5) (S)-Malate <=> Fumarate. (S)-Malate <=> Fumarate + H2O (R01082, EC 4.2.1.2). Catalysed by fumarate hydratase, class II: fumC (Pla8534_61410).
(6) Fumarate <=> Succinate. Quinone + Succinate <=> Hydroquinone + Fumarate (R02164, EC 1.3.5.1). Catalysed by succinate dehydrogenase flavoprotein subunit: frdA (Pla8534_34640); succinate dehydrogenase iron-sulfur subunit: frdB_1 (Pla8534_18610), frdB_2 (Pla8534_34650); succinate dehydrogenase cytochrome b subunit: sdhC (Pla8534_34630).
(7) Succinate => Succinyl-CoA. ATP + Succinate + CoA <=> ADP + Orthophosphate + Succinyl-CoA (R00405, EC 6.2.1.5). Catalysed by succinyl-CoA synthetase alpha subunit: sucD_2 (Pla8534_36820); succinyl-CoA synthetase beta subunit: sucC (Pla8534_36810).
(8) Succinyl-CoA => 2-Oxoglutarate. 2 Reduced ferredoxin + Succinyl-CoA + CO2 + 2 H+ <=> 2 Oxidized ferredoxin + 2-Oxoglutarate + CoA (R01197, EC 1.2.7.11, 1.2.7.3). Catalysed by 2-oxoglutarate/2-oxoacid ferredoxin oxidoreductase subunit alpha: korA; 2-oxoglutarate/2-oxoacid ferredoxin oxidoreductase subunit beta: korB.
(9) 2-Oxoglutarate => Isocitrate. Reaction R00267. No gene is listed for this step.
(10) Isocitrate => cis-Aconitate. Isocitrate <=> cis-Aconitate + H2O (R01900, EC 4.2.1.3). Catalysed by aconitate hydratase A / 2-methylisocitrate dehydratase: acn (Pla8534_58380).
(11) cis-Aconitate => Citrate. Citrate <=> cis-Aconitate + H2O (R01325, EC 4.2.1.3). Catalysed by aconitate hydratase A / 2-methylisocitrate dehydratase: acn.
(12) Citrate => (3S)-Citryl-CoA. Reaction R01322. No gene is listed for this step.
(13) (3S)-Citryl-CoA => Oxaloacetate + Acetyl-CoA. Reaction R00354. No gene is listed for this step.

Further reactions
  Acetyl-CoA => Malonyl-CoA. ATP + Acetyl-CoA + HCO3- <=> ADP + Orthophosphate + Malonyl-CoA (R00742, EC 6.4.1.2). Catalysed by acetyl-CoA carboxylase, biotin carboxylase subunit: accC (Pla8534_45990); acetyl-CoA carboxylase carboxyl transferase subunit alpha: accA (Pla8534_61920); acetyl-CoA carboxylase carboxyl transferase subunit beta: accD (Pla8534_41550); acetyl-CoA carboxylase biotin carboxyl carrier protein: accB (Pla8534_46000).
  Acetoacetyl-CoA => Acetyl-CoA. 2 Acetyl-CoA <=> CoA + Acetoacetyl-CoA (R00238, EC 2.3.1.9). Catalysed by acetyl-CoA C-acetyltransferase: thlA (Pla8534_10010).
  10-Formyltetrahydrofolate => 5,10-Methenyltetrahydrofolate. 5,10-Methenyltetrahydrofolate + H2O <=> 10-Formyltetrahydrofolate + H+ (R01655, EC 3.5.4.9). Catalysed by methylenetetrahydrofolate dehydrogenase (NADP+) / methenyltetrahydrofolate cyclohydrolase: folD (Pla8534_11950).
  5,10-Methenyltetrahydrofolate => 5,10-Methylenetetrahydrofolate. 5,10-Methylenetetrahydrofolate + NADP+ <=> 5,10-Methenyltetrahydrofolate + NADPH (R01220, EC 1.5.1.5). Catalysed by methylenetetrahydrofolate dehydrogenase (NADP+) / methenyltetrahydrofolate cyclohydrolase: folD.
  5,10-Methylenetetrahydrofolate => 5-Methyltetrahydrofolate. 5-Methyltetrahydrofolate + NAD+ <=> 5,10-Methylenetetrahydrofolate + NADH + H+ (R07168, EC 1.5.1.54). Catalysed by methylenetetrahydrofolate reductase (NADH): metF (Pla8534_55980).
  Acetate => Acetyl-CoA. ATP + Acetate + CoA <=> AMP + Diphosphate + Acetyl-CoA (R00235, EC 6.2.1.1). Catalysed by acetyl-CoA synthetase: acsA (Pla8534_20080).

Name of this pathway: Carbon fixation pathways in prokaryotes - Lignipirellula cremea
KEGG pathway lcre00720
Class: Metabolism > Energy metabolism

Modules complete in this genome
  Phosphate acetyltransferase-acetate kinase pathway, acetyl-CoA => acetate (M00579)
